MapMan bin: Cell cycle organisation > DNA replication > elongation > DNA polymerase delta complex > component POLD3
Species: Chlamydomonas reinhardtii
Database: MapMan bin assignment (PLAZA 5.0)
Identifier: 13.2.3.2.3
Parent bin: Cell cycle organisation > DNA replication > elongation > DNA polymerase delta complex

Genes assigned to this bin (1):
- CHLRE_03g202250v5 (uncharacterized protein)
